Flagellar assembly - Pseudomonas monteilii SB3078
KEGG pathway pmon02040
Organism: Pseudomonas monteilii SB3078 (Prokaryotes > Bacteria > other Gammaproteobacteria > Pseudomonas)
Projected from a reference pathway through KEGG orthologs, so not all of it need apply to this organism.
Class: Cellular Processes > Cell motility

## Genes
* X969_18120: flagellar hook-basal body protein FliE [K02408]
* X969_18115: flagellar M-ring protein FliF [K02409]
* fliG (X969_18110): flagellar motor switch protein FliG [K02410]
* X969_18105: flagellar assembly protein FliH [K02411]
* fliI (X969_18100): ATP synthase [K02412; EC 7.4.2.8]
* X969_18095: flagellar biosynthesis chaperone [K02413]
* X969_18075: flagellar hook-length control protein [K02414]
* X969_18070: flagellar basal body protein FliL [K02415]
* X969_25015: flagellar basal body protein FliL [K02415]
* X969_18065: flagellar motor switch protein FliM [K02416]
* fliN (X969_18060): flagellar motor switch protein FliN [K02417]
* X969_18055: flagellar assembly protein FliO [K02418]
* X969_18050: flagellar biosynthesis protein FliP [K02419]
* X969_18045: flagellar biosynthesis protein FliQ [K02420]
* X969_18040: flagellar biosynthesis protein FliR [K02421]
* flhA (X969_18030): flagellar biosynthesis protein FlhA [K02400]
* X969_18035: flagellar biosynthesis protein FlhB [K02401]
* X969_18245: flagellar basal body P-ring biosynthesis protein FlgA [K02386]
* flgB (X969_18230): flagellar basal body rod protein FlgB [K02387]
* flgC (X969_18225): flagellar basal body rod protein FlgC [K02388]
* X969_18220: flagellar basal body rod modification protein FlgD [K02389]
* X969_18215: flagellar hook protein FlgE [K02390]
* X969_18205: flagellar basal body rod protein FlgF [K02391]
* flgG (X969_18200): flagellar basal body rod protein FlgG [K02392]
* flgH (X969_18195): flagellar basal body L-ring protein [K02393]
* X969_18190: flagellar P-ring protein FlgI [K02394]
* X969_18185: flagellar rod assembly protein FlgJ [K02395]
* flgK (X969_18180): flagellar hook-associated protein FlgK [K02396]
* flgL (X969_18175): flagellar hook-associated protein FlgL [K02397]
* X969_20505: membrane protein [K21218]
* X969_18165: flagellar biosynthesis protein FliC [K02406]
* X969_18155: flagellar cap protein FliD [K02407]
* X969_18150: flagellar biosynthesis protein FliS [K02422]
* X969_18145: flagellar assembly protein FliT [K02423]
* X969_23450: flagellar motor protein MotA [K02556]
* motC (X969_17990): flagellar motor protein [K02556]
* X969_23445: flagellar motor protein MotB [K02557]
* X969_17985: flagellar motor protein MotD [K02557]
* X969_18250: anti-sigma-28 factor FlgM [K02398]
* X969_18255: FlgN [K02399]
* X969_27320: cystine transporter subunit [K02424]
* X969_24720: ABC transporter substrate-binding protein [K02424]
* X969_00300: RNA polymerase sigma factor RpoD [K03086]
* X969_18140: ATPase AAA [K10941]
* X969_03140: RNA polymerase factor sigma-54 [K03092]
* X969_18125: Fis family transcriptional regulator [K10943]
* X969_18015: RNA polymerase sigma 70 [K02405]
